tRNA modification in Desulfotalea psychrophila LSv54

Genome GCF_000025945.1 (Thermodesulfobacteriota); 40 of 67 orthologous groups present.

- DusA, tRNA-dihydrouridine synthase (COG0042; EC 1.3.1.91): DP_RS12180 (WP_156792292.1, 329 aa), DP_RS13210 (WP_011189843.1, 328 aa), DP_RS18685 (WP_011190152.1, 318 aa)
  (1) 5,6-dihydrouridine(20) in tRNA + NADP(+) = uridine(20) in tRNA + NADPH + H(+). (2) 5,6-dihydrouridine(20) in tRNA + NAD(+) = uridine(20) in tRNA + NADH + H(+)
- MiaA, tRNA A37 N6-isopentenylltransferase MiaA (COG0324; EC 2.5.1.75): DP_RS09880 (WP_011189171.1, 314 aa)
  adenosine(37) in tRNA + dimethylallyl diphosphate = N(6)-dimethylallyladenosine(37) in tRNA + diphosphate
- MiaB, tRNA A37 methylthiotransferase MiaB (COG0621; EC 2.8.4.3): DP_RS04165 (WP_011188062.1, 443 aa), DP_RS09860 (WP_011189168.1, 447 aa), DP_RS14950 (WP_011190197.1, 434 aa)
  N(6)-dimethylallyladenosine(37) in tRNA + (sulfur carrier)-SH + AH2 + 2 S-adenosyl-L-methionine = 2-methylsulfanyl-N(6)-dimethylallyladenosine(37) in tRNA + (sulfur carrier)-H + 5'-deoxyadenosine + L-methionine + A + S-adenosyl-L-homocysteine + 2 H(+)
- TsaB, tRNA A37 threonylcarbamoyladenosine modification protein TsaB (COG1214): DP_RS05850 (WP_011188403.1, 242 aa)
- TsaC, tRNA A37 threonylcarbamoyladenosine synthetase subunit TsaC/SUA5/YrdC (COG0009; EC 2.7.7.87): DP_RS04535 (WP_011188144.1, 203 aa), DP_RS11170 (WP_011189428.1, 218 aa)
  L-threonine + hydrogencarbonate + ATP = L-threonylcarbamoyladenylate + diphosphate + H2O
- TsaD, tRNA A37 threonylcarbamoyltransferase TsaD (COG0533; EC 2.3.1.234): DP_RS11100 (WP_041277922.1, 337 aa)
  L-threonylcarbamoyladenylate + adenosine(37) in tRNA = N(6)-L-threonylcarbamoyladenosine(37) in tRNA + AMP + H(+)
- TsaE, tRNA A37 threonylcarbamoyladenosine biosynthesis protein TsaE (COG0802): DP_RS10010 (WP_011189197.1, 161 aa)
- TcdA, tRNA A37 threonylcarbamoyladenosine dehydratase (COG1179): DP_RS00690 (WP_265588575.1, 233 aa)
- Trm11, tRNA G10 N-methylase Trm11 (COG1041; EC 2.1.1.214): DP_RS12040 (WP_011189613.1, 297 aa)
  guanosine(10) in tRNA + S-adenosyl-L-methionine = N(2)-methylguanosine(10) in tRNA + S-adenosyl-L-homocysteine + H(+)
- TrmD, tRNA G37 N-methylase TrmD (COG0336; EC 2.1.1.228): DP_RS14205 (WP_011190044.1, 251 aa)
  guanosine(37) in tRNA + S-adenosyl-L-methionine = N(1)-methylguanosine(37) in tRNA + S-adenosyl-L-homocysteine + H(+)
- MnmA, tRNA U34 2-thiouridine synthase MnmA/TrmU, contains the PP-loop ATPase domain (COG0482; EC 2.8.1.13): DP_RS14945 (WP_011190196.1, 344 aa), DP_RS15000 (WP_011190206.1, 360 aa)
  S-sulfanyl-L-cysteinyl-[protein] + uridine(34) in tRNA + AH2 + ATP = 2-thiouridine(34) in tRNA + L-cysteinyl-[protein] + A + AMP + diphosphate + H(+)
- MnmE, tRNA U34 5-carboxymethylaminomethyl modifying GTPase MnmE/TrmE (COG0486): DP_RS04340 (WP_228130169.1, 484 aa)
- MnmG, tRNA U34 5-carboxymethylaminomethyl modifying enzyme MnmG/GidA (COG0445): DP_RS04310 (WP_041278336.1, 635 aa)
- PcnB, tRNA nucleotidyltransferase/poly(A) polymerase (COG0617; EC 2.7.7.72): DP_RS00275 (WP_011187306.1, 882 aa), DP_RS14740 (WP_162096667.1, 486 aa), DP_RS16545 (WP_156792191.1, 462 aa)
  a tRNA precursor + 2 CTP + ATP = a tRNA with a 3' CCA end + 3 diphosphate
- QueA, S-adenosylmethionine:tRNA-ribosyltransferase-isomerase (queuine synthetase) (COG0809; EC 2.4.99.17): DP_RS14415 (WP_011190084.1, 358 aa)
  7-aminomethyl-7-carbaguanosine(34) in tRNA + S-adenosyl-L-methionine = epoxyqueuosine(34) in tRNA + adenine + L-methionine + 2 H(+)
- QueC, 7-cyano-7-deazaguanine synthase (queuosine biosynthesis) (COG0603; EC 6.3.4.20): DP_RS00845 (WP_011187412.1, 219 aa)
  7-carboxy-7-carbaguanine + NH4(+) + 2 ATP = 7-cyano-7-carbaguanine + 2 AMP + 2 diphosphate + 2 H(+)
- QueD, 6-pyruvoyl-tetrahydropterin synthase (COG0720; EC 4.1.2.50): DP_RS00835 (WP_041277452.1, 134 aa), DP_RS18830 (WP_011189506.1, 80 aa), DP_RS18835 (WP_265588558.1, 42 aa)
  7,8-dihydroneopterin 3'-triphosphate + H2O = 6-carboxy-5,6,7,8-tetrahydropterin + triphosphate + acetaldehyde + 2 H(+)
- QueE, 7-carboxy-7-deazaguanine synthase NrdG/QueE (COG0602; EC:4.3.99.3): DP_RS00840 (WP_011187411.1, 212 aa)
  6-carboxy-5,6,7,8-tetrahydropterin + H(+) = 7-carboxy-7-carbaguanine + NH4(+)
- QueFC, NADPH-dependent 7-cyano-7-deazaguanine reductase QueF, C-terminal domain (COG0780; EC 1.7.1.13): DP_RS00850 (WP_011187413.1, 276 aa)
  7-aminomethyl-7-carbaguanine + 2 NADP(+) = 7-cyano-7-carbaguanine + 2 NADPH + 3 H(+)
- SelU, tRNA 2-selenouridine synthase SelU, contains rhodanese domain (COG2603; EC 2.5.1.-): DP_RS03495 (WP_011187942.1, 352 aa)
- SpoU, tRNA G18 (ribose-2'-O)-methylase SpoU (COG0566; EC 2.1.1.34): DP_RS01170 (WP_041277470.1, 155 aa), DP_RS14485 (WP_011190100.1, 295 aa)
  guanosine(18) in tRNA + S-adenosyl-L-methionine = 2'-O-methylguanosine(18) in tRNA + S-adenosyl-L-homocysteine + H(+)
- TadA, tRNA(Arg) A34 adenosine deaminase TadA (COG0590; EC 3.5.4.33): DP_RS07325 (WP_011188680.1, 166 aa), DP_RS07495 (WP_011188717.1, 169 aa), DP_RS09930 (WP_049785068.1, 195 aa), DP_RS11940 (WP_011189595.1, 145 aa)
  adenosine(34) in tRNA + H2O + H(+) = inosine(34) in tRNA + NH4(+)
- RluF, tRNA(Tyr)-35 pseudouridylate synthase RluF (COG1187): DP_RS02280 (WP_011187704.1, 230 aa), DP_RS18460 (WP_228130165.1, 120 aa), DP_RS18465 (WP_228130166.1, 224 aa)
- TiaS, tRNA(Ile2) C34 agmatinyltransferase TiaS (COG1571; EC 6.3.4.22): DP_RS05335 (WP_011188304.1, 250 aa)
  cytidine(34) in tRNA(Ile2) + agmatine + ATP + H2O = 2-agmatinylcytidine(34) in tRNA(Ile2) + AMP + 2 phosphate + 2 H(+)
- TilS, tRNA(Ile)-lysidine synthase TilS/MesJ or tRNA-C32 2-thiocytidine synthase TtcA (COG0037; EC 6.3.4.19;EC 2.8.1.-): DP_RS06745 (WP_156792221.1, 242 aa), DP_RS17145 (WP_011190173.1, 471 aa)
  cytidine(34) in tRNA(Ile2) + L-lysine + ATP = lysidine(34) in tRNA(Ile2) + AMP + diphosphate + H(+)
- Trm4, tRNA-C34 or C48 C5-methylase Trm4/Trm9 (COG0144; EC:2.1.1.229;EC 2.1.1.-): DP_RS00625 (WP_011187369.1, 454 aa)
  5-(carboxymethyl)uridine(34) in tRNA + S-adenosyl-L-methionine = 5-(2-methoxy-2-oxoethyl)uridine(34) in tRNA + S-adenosyl-L-homocysteine
- Trm5, tRNA-G37 N-methylase Trm5 (COG2520; EC 2.1.1.228): DP_RS03130 (WP_011187874.1, 286 aa)
  guanosine(37) in tRNA + S-adenosyl-L-methionine = N(1)-methylguanosine(37) in tRNA + S-adenosyl-L-homocysteine + H(+)
- Trm7, tRNA-C32/G34 (ribose-2'-O)-methylase Trm7 (COG0293; EC 2.1.1.205): DP_RS14735 (WP_011190150.1, 201 aa)
  cytidine(32)/guanosine(34) in tRNA + 2 S-adenosyl-L-methionine = 2'-O-methylcytidine(32)/2'-O-methylguanosine(34) in tRNA + 2 S-adenosyl-L-homocysteine + 2 H(+)
- TrmA, tRNA/tmRNA/rRNA uracil-C5-methylase, TrmA/RlmC/RlmD family (COG2265; EC 2.1.1.35;EC 2.1.1.189;EC 2.1.1.190): DP_RS07350 (WP_011188684.1, 444 aa)
  uridine(54) in tRNA + S-adenosyl-L-methionine = 5-methyluridine(54) in tRNA + S-adenosyl-L-homocysteine + H(+); uridine(747) in 23S rRNA + S-adenosyl-L-methionine = 5-methyluridine(747) in 23S rRNA + S-adenosyl-L-homocysteine + H(+); uridine(1939) in 23S rRNA + S-adenosyl-L-methionine = 5-methyluridine(1939) in 23S rRNA + S-adenosyl-L-homocysteine + H(+)
- TrmFO, Folate-dependent tRNA-U54 methylase TrmFO/GidA (COG1206; EC 2.1.1.74): DP_RS10070 (WP_041278650.1, 441 aa)
  (1) uridine(54) in tRNA + (6R)-5,10-methylene-5,6,7,8-tetrahydrofolate + NADH + H(+) = 5-methyluridine(54) in tRNA + (6S)-5,6,7,8-tetrahydrofolate + NAD(+). (2) uridine(54) in tRNA + (6R)-5,10-methylene-5,6,7,8-tetrahydrofolate + NADPH + H(+) = 5-methyluridine(54) in tRNA + (6S)-5,6,7,8-tetrahydrofolate + NADP(+)
- Dcm, tRNA-C38 C5-methylase DNMT2/TRDMT1 (COG0270; EC 2.1.1.204): DP_RS10420 (WP_011189275.1, 360 aa)
  cytidine(38) in tRNA + S-adenosyl-L-methionine = 5-methylcytidine(38) in tRNA + S-adenosyl-L-homocysteine + H(+)
- CmoM, tRNA-U34 5-carboxymethoxyuridine methylase CmoM (COG2227; EC:2.1.1.-): DP_RS00005 (WP_011187246.1, 226 aa), DP_RS11625 (WP_041277937.1, 201 aa), DP_RS14015 (WP_011190003.1, 210 aa), DP_RS16810 (WP_011188896.1, 258 aa)
- TapT, tRNA-U47 aminocarboxypropyltransferase TapT (COG1187; EC:2.5.1.25): DP_RS02280 (WP_011187704.1, 230 aa), DP_RS18460 (WP_228130165.1, 120 aa), DP_RS18465 (WP_228130166.1, 224 aa)
  a uridine in tRNA + S-adenosyl-L-methionine = a 3-[(3S)-3-amino-3-carboxypropyl]uridine in tRNA + S-methyl-5'-thioadenosine + H(+)
- TrmL, tRNA(Leu) C34 or U34 (ribose-2'-O)-methylase TrmL, contains SPOUT domain (COG0219; EC 2.1.1.207): DP_RS09890 (WP_011189173.1, 165 aa)
  (1) cytidine(34) in tRNA + S-adenosyl-L-methionine = 2'-O-methylcytidine(34) in tRNA + S-adenosyl-L-homocysteine + H(+). (2) 5-carboxymethylaminomethyluridine(34) in tRNA(Leu) + S-adenosyl-L-methionine = 5-carboxymethylaminomethyl-2'-O-methyluridine(34) in tRNA(Leu) + S-adenosyl-L-homocysteine + H(+)
- TrmN6, tRNA1(Val) A37 N6-methylase TrmN6 (COG4123; EC 2.1.1.223): DP_RS11545 (WP_011189508.1, 265 aa)
  adenosine(37) in tRNA1(Val) + S-adenosyl-L-methionine = N(6)-methyladenosine(37) in tRNA1(Val) + S-adenosyl-L-homocysteine + H(+)
- TrmO, tRNA (Thr-GGU) A37 N6-methylase (COG1720; EC 2.1.1.-): DP_RS03890 (WP_156792203.1, 236 aa), DP_RS11485 (WP_011189492.1, 138 aa)
- Trm14, tRNA-G6 N2-methylase Trm14 (COG0116; EC 2.1.1.256): DP_RS03770 (WP_011187984.1, 722 aa)
  guanosine(6) in tRNA + S-adenosyl-L-methionine = N(2)-methylguanosine(6) in tRNA + S-adenosyl-L-homocysteine + H(+)
- TruA, tRNA-U38,U39,U40 pseudouridine synthase TruA (COG0101; EC 5.4.99.12): DP_RS06710 (WP_011188565.1, 251 aa), DP_RS11950 (WP_011189597.1, 261 aa)
  uridine(38/39/40) in tRNA = pseudouridine(38/39/40) in tRNA
- TruB, tRNA-U55 pseudouridine synthase TruB (COG0130; EC 5.4.99.25): DP_RS13250 (WP_011189851.1, 246 aa)
  uridine(55) in tRNA = pseudouridine(55) in tRNA
- Tyw1, Wyosine [tRNA(Phe)-imidazoG37] synthetase (COG0731; EC 4.1.3.44): DP_RS00990 (WP_011187442.1, 312 aa), DP_RS14520 (WP_011190107.1, 429 aa), DP_RS15315 (WP_041278106.1, 315 aa)
  N(1)-methylguanosine(37) in tRNA(Phe) + pyruvate + S-adenosyl-L-methionine = 4-demethylwyosine(37) in tRNA(Phe) + 5'-deoxyadenosine + L-methionine + CO2 + H2O
Not found in this genome: MiaE (COG4445), Bud32 (COG3642), Pcc1 (COG2892), TrmB (COG0220), MnmC (COG4121), QueG (COG1600), CCA1 (COG1746), Cgi121 (COG1617), Gcd14 (COG2519), Pus10 (COG1258), SEN2 (COG1676), Tan1 (COG1818), Tgt (COG0343), Thg1 (COG4021), TmcA (COG1444), TmcAL (COG1323), Trl1 (COG5324), TrmJ (COG0565), CmoB (COG0500), TrmK (COG2384), TrmR (COG4122), TrmY (COG1901), Trm1 (COG1867), Trm10 (COG2419), TruD (COG0585), Tyw3 (COG1590),  (COG2117)
